MapMan bin: Protein biosynthesis > organelle machinery > plastidial ribosome > small ribosomal subunit proteome > component psRPS10
Species: Hordeum vulgare
Database: MapMan bin assignment (PLAZA 5.0)
Identifier: 17.7.2.2.10
Parent bin: Protein biosynthesis > organelle machinery > plastidial ribosome > small ribosomal subunit proteome

Genes assigned to this bin (1):
- Horvu_MOREX_4H01G406900
